Organism: Acer truncatum
Source: MapMan bin assignment (PLAZA 5.0)

Ornithine (5):
Atru.chr3.1022, Atru.chr5.2830, Atru.chr6.1718, Atru.chr7.2707, Atru.chr8.1955

Arginine (6):
Atru.chr13.1009, Atru.chr13.439, Atru.chr3.3712, Atru.chr4.2901, Atru.chr4.649, Atru.chr9.1087

Gamma-aminobutyrate (1):
Atru.chr1.1973

Proline (7):
Atru.chr1.1452 Atru.chr1.1464 Atru.chr10.1167 Atru.chr12.310 Atru.chr12.339 Atru.chr2.341 Atru.chr8.2063

MapMan bin: Amino acid metabolism > biosynthesis > glutamate family > glutamate-derived amino acids
Identifier: 4.1.1.1
Parent bin: Amino acid metabolism > biosynthesis > glutamate family
Child terms with annotated genes: Amino acid metabolism > biosynthesis > glutamate family > glutamate-derived amino acids > ornithine (5); Amino acid metabolism > biosynthesis > glutamate family > glutamate-derived amino acids > arginine (6); Amino acid metabolism > biosynthesis > glutamate family > glutamate-derived amino acids > gamma-aminobutyrate (GABA) (1); Amino acid metabolism > biosynthesis > glutamate family > glutamate-derived amino acids > proline (7)
